MapMan bin: Protein homeostasis > proteolysis > metallopeptidase activities > FtsH endopeptidase activities > FtsH mitochondrial protease complexes
Species: Physcomitrium patens
Database: MapMan bin assignment (MapMan store resource 542)
Identifier: 19.4.5.8.1
Parent bin: Protein homeostasis > proteolysis > metallopeptidase activities > FtsH endopeptidase activities
Child terms with annotated genes: Protein homeostasis > proteolysis > metallopeptidase activities > FtsH endopeptidase activities > FtsH mitochondrial protease complexes > i-AAA protease activities (3); Protein homeostasis > proteolysis > metallopeptidase activities > FtsH endopeptidase activities > FtsH mitochondrial protease complexes > m-AAA protease heterodimers (5)

Protein homeostasis > proteolysis > metallopeptidase activities > FtsH endopeptidase activities > FtsH mitochondrial protease complexes > i-AAA protease activities (3):
pp3c20_7080v3.1, pp3c5_23480v3.1, pp3c6_6210v3.1

Protein homeostasis > proteolysis > metallopeptidase activities > FtsH endopeptidase activities > FtsH mitochondrial protease complexes > m-AAA protease heterodimers (5):
pp3c11_1240v3.1 pp3c8_25300v3.1 pp3c9_8950v3.1 pp3c1_2390v3.1 pp3c2_30820v3.1
